DEPDC1: predicted functional interactions
Reactome functional interaction network. Organism: Homo sapiens.

- DEPDC1 has a predicted functional interaction (classifier score) with BIRC5 (0.97), BRCA1 (0.89), CENPF (0.96), DEPDC1B (0.97), ECT2 (0.96), EZH2 (0.92), FOXM1 (0.96), HMGB2 (0.91), TIMELESS (0.89).